A KEGG organism pathway
Organism: Pseudomonas simiae PCL1751 (Prokaryotes > Bacteria > other Gammaproteobacteria > Pseudomonas)
Derived from the reference map by orthology, which does not show that the pathway is active here.

## Reaction sequence 1
1) Acetyl-CoA + Oxaloacetate <=> Citrate. Citrate + CoA <=> Acetyl-CoA + H2O + Oxaloacetate (R00351, EC 2.3.3.1, 2.3.3.5). Catalysed by citrate synthase: gltA (PF1751_v1c17610); 2-methylcitrate synthase: prpC (PF1751_v1c41390).
2) Citrate <=> Isocitrate. Citrate <=> cis-Aconitate + H2O (R01325, EC 4.2.1.3). Catalysed by aconitate hydratase 2 / 2-methylisocitrate dehydratase: acnB (PF1751_v1c29180); aconitate hydratase A / 2-methylisocitrate dehydratase: acnA (PF1751_v1c15280). Then: Isocitrate <=> cis-Aconitate + H2O (R01900, EC 4.2.1.3). Catalysed by aconitate hydratase 2 / 2-methylisocitrate dehydratase: acnB; aconitate hydratase A / 2-methylisocitrate dehydratase: acnA. Alternatively: Citrate <=> Isocitrate (R01324, EC 4.2.1.3). Catalysed by aconitate hydratase 2 / 2-methylisocitrate dehydratase: acnB; aconitate hydratase A / 2-methylisocitrate dehydratase: acnA.
3) Isocitrate => 2-Oxoglutarate. Isocitrate + NADP+ <=> Oxalosuccinate + NADPH + H+ (R01899, EC 1.1.1.42). Catalysed by isocitrate dehydrogenase: icd (PF1751_v1c32250), icd (PF1751_v1c32260). Then: Oxalosuccinate <=> 2-Oxoglutarate + CO2 (R00268, EC 1.1.1.42). Catalysed by isocitrate dehydrogenase: icd. Alternatively: Isocitrate + NADP+ <=> 2-Oxoglutarate + CO2 + NADPH + H+ (R00267, EC 1.1.1.42). Catalysed by isocitrate dehydrogenase: icd.
4) 2-Oxoglutarate + Enzyme N6-(lipoyl)lysine => [Dihydrolipoyllysine-residue succinyltransferase] S-succinyldihydrolipoyllysine. 2-Oxoglutarate + Thiamin diphosphate <=> 3-Carboxy-1-hydroxypropyl-ThPP + CO2 (R00621, EC 1.2.4.2). Catalysed by 2-oxoglutarate dehydrogenase E1 component: sucA (PF1751_v1c17660). Then: 3-Carboxy-1-hydroxypropyl-ThPP + Enzyme N6-(lipoyl)lysine <=> [Dihydrolipoyllysine-residue succinyltransferase] S-succinyldihydrolipoyllysine + Thiamin diphosphate (R03316, EC 1.2.4.2). Catalysed by 2-oxoglutarate dehydrogenase E1 component: sucA. Alternatively: 2-Oxoglutarate + Enzyme N6-(lipoyl)lysine <=> [Dihydrolipoyllysine-residue succinyltransferase] S-succinyldihydrolipoyllysine + CO2 (R01700, EC 1.2.4.2). Catalysed by 2-oxoglutarate dehydrogenase E1 component: sucA.
5) [Dihydrolipoyllysine-residue succinyltransferase] S-succinyldihydrolipoyllysine <=> Succinyl-CoA + Enzyme N6-(dihydrolipoyl)lysine. Succinyl-CoA + Enzyme N6-(dihydrolipoyl)lysine <=> CoA + [Dihydrolipoyllysine-residue succinyltransferase] S-succinyldihydrolipoyllysine (R02570, EC 2.3.1.61). Catalysed by 2-oxoglutarate dehydrogenase E2 component (dihydrolipoamide succinyltransferase): sucB (PF1751_v1c17670).
6) Enzyme N6-(dihydrolipoyl)lysine <=> Enzyme N6-(lipoyl)lysine. Enzyme N6-(dihydrolipoyl)lysine + NAD+ <=> Enzyme N6-(lipoyl)lysine + NADH + H+ (R07618, EC 1.8.1.4). Catalysed by dihydrolipoyl dehydrogenase: lpd (PF1751_v1c17680), bkdC (PF1751_v1c34260).
7) Succinyl-CoA <=> Succinate. ATP + Succinate + CoA <=> ADP + Orthophosphate + Succinyl-CoA (R00405, EC 6.2.1.5). Catalysed by succinyl-CoA synthetase alpha subunit: sucD (PF1751_v1c17700); succinyl-CoA synthetase beta subunit: sucC (PF1751_v1c17690). Alternatively: Succinyl-CoA + Acetate <=> Acetyl-CoA + Succinate (R10343, EC 2.8.3.18). Catalysed by succinyl-CoA:acetate CoA-transferase: PF1751_v1c01090.
8) Succinate <=> Fumarate. Quinone + Succinate <=> Hydroquinone + Fumarate (R02164, EC 1.3.5.1). Catalysed by succinate dehydrogenase flavoprotein subunit: sdhA (PF1751_v1c17640); succinate dehydrogenase iron-sulfur subunit: sdhB (PF1751_v1c17650); succinate dehydrogenase cytochrome b subunit: sdhC (PF1751_v1c17620); succinate dehydrogenase membrane anchor subunit: sdhD (PF1751_v1c17630).
9) Fumarate <=> (S)-Malate. (S)-Malate <=> Fumarate + H2O (R01082, EC 4.2.1.2). Catalysed by fumarate hydratase, class I: fumA (PF1751_v1c44450); fumarate hydratase, class II: fumC (PF1751_v1c08410), PF1751_v1c21890, fumC (PF1751_v1c38120).
10) (S)-Malate => Oxaloacetate. (S)-Malate + Quinone <=> Oxaloacetate + Hydroquinone (R00361, EC 1.1.5.4). Catalysed by malate dehydrogenase (quinone): mqo (PF1751_v1c08710), mqo (PF1751_v1c15780).

## Reaction sequence 2
1) Pyruvate + Thiamin diphosphate => 2-(alpha-Hydroxyethyl)thiamine diphosphate. Pyruvate + Thiamin diphosphate <=> 2-(alpha-Hydroxyethyl)thiamine diphosphate + CO2 (R00014, EC 1.2.4.1). Catalysed by pyruvate dehydrogenase E1 component: aceE (PF1751_v1c04340), aceE (PF1751_v1c24450), aceE (PF1751_v1c33580).
2) 2-(alpha-Hydroxyethyl)thiamine diphosphate + Enzyme N6-(lipoyl)lysine <=> [Dihydrolipoyllysine-residue acetyltransferase] S-acetyldihydrolipoyllysine + Thiamin diphosphate (R03270, EC 1.2.4.1). Catalysed by pyruvate dehydrogenase E1 component: aceE.
3) [Dihydrolipoyllysine-residue acetyltransferase] S-acetyldihydrolipoyllysine <=> Acetyl-CoA + Enzyme N6-(dihydrolipoyl)lysine. Acetyl-CoA + Enzyme N6-(dihydrolipoyl)lysine <=> CoA + [Dihydrolipoyllysine-residue acetyltransferase] S-acetyldihydrolipoyllysine (R02569, EC 2.3.1.12). Catalysed by pyruvate dehydrogenase E2 component (dihydrolipoyllysine-residue acetyltransferase): aceF (PF1751_v1c04330), acoC (PF1751_v1c22180).
Alternative to steps 1-3: Pyruvate => Acetyl-CoA. Pyruvate + CoA + NAD+ <=> Acetyl-CoA + CO2 + NADH + H+ (R00209, EC 1.2.1.104). Catalysed by pyruvate dehydrogenase E1 component: aceE; dihydrolipoyl dehydrogenase: lpd, bkdC; pyruvate dehydrogenase E2 component (dihydrolipoyllysine-residue acetyltransferase): aceF, acoC.
4) Enzyme N6-(dihydrolipoyl)lysine <=> Enzyme N6-(lipoyl)lysine. Reaction R07618 (lpd, bkdC), as in step 6 of reaction sequence 1.

## Further reactions
Oxaloacetate => Phosphoenolpyruvate. ATP + Oxaloacetate <=> ADP + Phosphoenolpyruvate + CO2 (R00341, EC 4.1.1.49). Catalysed by phosphoenolpyruvate carboxykinase (ATP): pckA (PF1751_v1c02360).
Pyruvate => Oxaloacetate. ATP + Pyruvate + HCO3- <=> ADP + Orthophosphate + Oxaloacetate (R00344, EC 6.4.1.1). Catalysed by pyruvate carboxylase subunit A: pycA (PF1751_v1c54840); pyruvate carboxylase subunit B: pycB (PF1751_v1c54830).

This pathway is Citrate cycle (TCA cycle) - Pseudomonas simiae PCL1751.
KEGG pathway pfw00020
Class: Metabolism > Carbohydrate metabolism

## Modules complete in this genome
Citrate cycle, first carbon oxidation, oxaloacetate => 2-oxoglutarate (M00010)
Citrate cycle, second carbon oxidation, 2-oxoglutarate => oxaloacetate (M00011)
Gluconeogenesis, oxaloacetate => fructose-6P (M00003)
Citrate cycle (TCA cycle, Krebs cycle) (M00009)
Pyruvate oxidation, pyruvate => acetyl-CoA (M00307)
Methylcitrate cycle (M00982)
